Peptide metabolism in Peptostreptococcus stis DSM 17678
Subsystem of AGORA2 Peptostreptococcus stis DSM 17678, a genome-scale metabolic model of Peptostreptococcus stis DSM 17678, version 2.01. It holds 18 reactions and 3 genes.
Reactions are grouped by the subsystem they have in other AGORA2 strains.

1. Hydrolysis of L-alanyl-L-aspartate (ALAASP1c), EC 3.4.11.23
   L-alanyl-L-aspartate + H2O <-> L-alanine + L-aspartate  (cytoplasm)
   Genes: g.2602.peg.23 or g.2602.peg.896 or g.2602.peg.1373
   MetaNetX MNXR63966

2. Hydrolysis of L-alanyl-L-glutamine (ALAGLN1c), EC 3.4.11.23
   L-alanyl-L-glutamine + H2O <-> L-alanine + L-glutamine  (cytoplasm)
   Genes: g.2602.peg.23 or g.2602.peg.896 or g.2602.peg.1373
   MetaNetX MNXR63967

3. Hydrolysis of L-alanyl-L-glutamate (ALAGLU1c), EC 3.4.11.23
   L-alanyl-L-glutamate + H2O <-> L-alanine + L-glutamate  (cytoplasm)
   Genes: g.2602.peg.23 or g.2602.peg.1373 or g.2602.peg.896
   MetaNetX MNXR46338

4. Hydrolysis of L-alanylglycine (ALAGLY1c), EC 3.4.11.23
   L-alanylglycine + H2O <-> L-alanine + Glycine  (cytoplasm)
   Genes: g.2602.peg.23 or g.2602.peg.896 or g.2602.peg.1373
   MetaNetX MNXR63968

5. Hydrolysis of L-alanyl-L-histidine (ALAHIS1c), EC 3.4.11.23
   L-alanyl-L-histidine + H2O <-> L-alanine + L-histidine  (cytoplasm)
   Genes: g.2602.peg.23 or g.2602.peg.1373 or g.2602.peg.896
   MetaNetX MNXR63969

6. Hydrolysis of L-alanyl-L-leucine (ALALEU1c), EC 3.4.11.23
   L-alanyl-L-leucine + H2O <-> L-alanine + L-leucine  (cytoplasm)
   Genes: g.2602.peg.23 or g.2602.peg.896 or g.2602.peg.1373
   MetaNetX MNXR14387

7. Hydrolysis of L-alanyl-L-threonine (ALATHR1c), EC 3.4.11.23
   L-alanyl-L-threonine + H2O <-> L-alanine + L-threonine  (cytoplasm)
   Genes: g.2602.peg.23 or g.2602.peg.1373 or g.2602.peg.896
   MetaNetX MNXR80879

8. Hydrolysis of L-methionyl-L-alanine (METALA1c), EC 3.4.11.23
   H2O + L-methionyl-L-alanine <-> L-alanine + L-methionine  (cytoplasm)
   Genes: g.2602.peg.23 or g.2602.peg.896 or g.2602.peg.1373
   MetaNetX MNXR80876

9. Hydrolysis of Glycyl-L-methionine (GLYMET1c), EC 3.4.11.23
   Glycyl-L-methionine + H2O <-> Glycine + L-methionine  (cytoplasm)
   Genes: g.2602.peg.23 or g.2602.peg.896 or g.2602.peg.1373
   MetaNetX MNXR63965

10. Hydrolysis of Glycyl-L-asparagine (GLYASN1c), EC 3.4.11.23
   Glycyl-L-asparagine + H2O <-> L-asparagine + Glycine  (cytoplasm)
   Genes: g.2602.peg.23 or g.2602.peg.896 or g.2602.peg.1373
   MetaNetX MNXR63971

11. Hydrolysis of Glycyl-L-aspartate (GLYASP1c), EC 3.4.11.23
   Glycyl-L-aspartate + H2O <-> L-aspartate + Glycine  (cytoplasm)
   Genes: g.2602.peg.23 or g.2602.peg.896 or g.2602.peg.1373
   MetaNetX MNXR63975

12. Hydrolysis of Glycyl-L-glutamine (GLYGLN1c), EC 3.4.11.23
   Glycyl-L-glutamine + H2O <-> L-glutamine + Glycine  (cytoplasm)
   Genes: g.2602.peg.23 or g.2602.peg.1373 or g.2602.peg.896
   MetaNetX MNXR63972

13. Hydrolysis of Glycyl-L-glutamate (GLYGLU1c), EC 3.4.11.23
   Glycyl-L-glutamate + H2O <-> L-glutamate + Glycine  (cytoplasm)
   Genes: g.2602.peg.23 or g.2602.peg.896 or g.2602.peg.1373
   MetaNetX MNXR63973

14. Hydrolysis of Glycylleucine (GLYLEUHYDROc), EC 3.4.11.2
   Glycylleucine + H2O <-> Glycine + L-leucine  (cytoplasm)
   Genes: g.2602.peg.23 or g.2602.peg.1373 or g.2602.peg.896
   MetaNetX MNXR100349

15. Hydrolysis of Glycylphenylalanine (GLYPHEHYc), EC 3.4.11.2
   Glycylphenylalanine + H2O <-> Glycine + L-phenylalanine  (cytoplasm)
   Genes: g.2602.peg.23 or g.2602.peg.1373 or g.2602.peg.896
   MetaNetX MNXR100357

16. Hydrolysis of Prolylglycine (GLYPROPRO1c), EC 3.4.13.18
   Glycylproline + H2O <-> Glycine + L-proline  (cytoplasm)
   Genes: g.2602.peg.23 or g.2602.peg.896 or g.2602.peg.1373
   MetaNetX MNXR100360

17. Hydrolysis of Glycyl-L-tyrosine (GLYTYR1c), EC 3.4.11.23
   Glycyl-L-tyrosine + H2O <-> Glycine + L-tyrosine  (cytoplasm)
   Genes: g.2602.peg.23 or g.2602.peg.1373 or g.2602.peg.896
   MetaNetX MNXR29607

18. Gly-Cys aminopeptidase (AMPTASEGC)
   Gly-Cys + H2O -> L-cysteine + Glycine  (cytoplasm)
   Genes: g.2602.peg.23 or g.2602.peg.1373 or g.2602.peg.896
   MetaNetX MNXR29604

Genes: g.2602.peg.23, g.2602.peg.896, g.2602.peg.1373